Gut microbiome atlas model msp_0492: Glyoxylate and dicarboxylate metabolism
Organism: unclassified Clostridiales 6 (metagenomic species pangenome msp_0492)
5 reactions.
The model file names no subsystems; reactions are grouped by the subsystem or pathway that their identifiers have in BiGG, VMH, KEGG or MetaCyc, so a group may be only a fragment of its pathway.

reaction | equation | compartment | EC | gene rule | PMID
rxn00371: Formate:NAD+ oxidoreductase | NAD + Formate => NADH + CO2 | cytosol | 1.2.1.2 | - | -
rxn00979: glycolaldehyde:NAD+ oxidoreductase | H2O + NAD + Glycolaldehyde => NADH + 2 H+ + Glycolate | cytosol | 1.2.1.21 | - | -
rxn00333: (S)-2-Hydroxy-acid:oxygen 2-oxidoreductase | O2 + Glycolate => H2O2 + Glyoxalate | cytosol | 1.1.3.15 | - | -
rxn00512: Glycolate:NAD+ oxidoreductase | NADH + Glyoxalate + H+ => NAD + Glycolate | cytosol | 1.1.1.26, 1.1.1.29 | - | -
rxn00980: 2-Phosphoglycolate phosphohydrolase | H2O + 2-Phosphoglycolate => Phosphate + H+ + Glycolate | cytosol | 3.1.3.18 | - | -